Mucin type O-Glycan biosynthesis in Taeniopygia guttata
Subsystem of Path2Models BMID000000140511, a genome-scale metabolic model of Taeniopygia guttata. It holds 9 reactions and 24 genes.
The model assigns no subsystems; reactions are grouped by the KEGG pathway of their KEGG reaction, so a group may be only a fragment of its pathway. Arrows are two-way because the pipeline did not curate directions.

1. UDP-N-acetyl-D-glucosamine:O-oligosaccharide-glycoprotein (N-acetyl-D-glucosamine to N-acetyl-D-galactosamine of N-acetyl-beta-D-glucosaminyl-1,3-N-acetyl-D-galactosaminyl-R) beta-1,6-N-acetyl-D-glucosaminyltransferase (MNXR57037_i), EC 2.4.1.148
   H(+) + UDP + N-Acetyl-beta-D-glucosaminyl-1,6-(N-acetyl-beta-D-glucosaminyl-1,3)-N-acetyl-D-galactosaminyl-R <-> UDP-N-acetyl-alpha-D-glucosamine(2-) + N-Acetyl-beta-D-glucosaminyl-1,3-N-acetyl-D-galactosaminyl-R  (intracellular)
   Genes: GCNT3

2. MNXR59961_i, EC 2.4.1.102, 2.4.1.148
   UDP + MNXM9263 <-> UDP-N-acetyl-alpha-D-glucosamine(2-) + MNXM5996  (intracellular)
   Genes: GCNT1

3. MNXR16361_i, EC 2.4.99.3
   CMP-N-acetyl-beta-neuraminate + MNXM5996 <-> MNXM13343 + CMP  (intracellular)
   Genes: ST6GALNAC1

4. MNXR59958_i, EC 2.4.1.41
   UDP + MNXM5996 <-> UDP-N-acetyl-alpha-D-galactosamine + Protein serine  (intracellular)
   Genes: GALNT10 or GALNT9 or GALNT15 or GALNT2 or GALNT12 or GALNT7 or 100225198 or GALNT18 or GALNT16 or GALNTL6 or GALNT3 or GALNT5 or GALNT1 or GALNT14 or GALNT11

5. MNXR59959_i, EC 2.4.1.122
   UDP + Peptide beta-D-galactosyl-(1->3)-N-acetyl-alpha-D-galactosaminyl-L-serine <-> MNXM5996 + UDP-alpha-D-galactose  (intracellular)
   Genes: C1GALT1 or C1GALT1C1

6. MNXR60463_i, EC 2.4.1.-
   UDP-alpha-D-galactose + MNXM9263 <-> MNXM13371 + UDP  (intracellular)
   Genes: B4GALT5

7. MNXR59962_i, EC 2.4.1.102
   UDP + beta-D-Galactosyl-1,3-(N-acetyl-beta-D-glucosaminyl-1,6)-N-acetyl-D-galactosaminyl-R <-> UDP-N-acetyl-alpha-D-glucosamine(2-) + Peptide beta-D-galactosyl-(1->3)-N-acetyl-alpha-D-galactosaminyl-L-serine  (intracellular)
   Genes: GCNT3 or GCNT1 or GCNT4

8. MNXR36234_i, EC 2.4.99.4
   CMP-N-acetyl-beta-neuraminate + Peptide beta-D-galactosyl-(1->3)-N-acetyl-alpha-D-galactosaminyl-L-serine <-> CMP + α-N-acetylneuraminyl-2,3-β-D-galactosyl-1,3-N-acetyl-α-D-galactosaminyl-R  (intracellular)
   Genes: ST3GAL1 or ST3GAL2

9. MNXR36235_i, EC 2.4.99.3
   CMP-N-acetyl-beta-neuraminate + α-N-acetylneuraminyl-2,3-β-D-galactosyl-1,3-N-acetyl-α-D-galactosaminyl-R <-> MNXM13329 + CMP  (intracellular)
   Genes: ST6GALNAC1

Genes: GCNT3, GCNT1, B4GALT5, ST6GALNAC1, ST3GAL1, ST3GAL2, GALNT10, GALNT9, GALNT15, GALNT2, GALNT12, GALNT7, 100225198, GALNT18, GALNT16, GALNTL6, GALNT3, GALNT5, GALNT1, GALNT14, GALNT11, C1GALT1, C1GALT1C1, GCNT4